Type V secretion system in Prevotella melaninogenica ATCC 25845

Genome GCF_000144405.1 (Bacteroidota); 1 of 4 orthologous groups present.

- TamB, Autotransporter translocation and assembly protein TamB (COG2911): HMPREF0659_RS07540 (WP_013265564.1, 1490 aa), HMPREF0659_RS09120 (WP_044046063.1, 1714 aa)
Not found in this genome: FhaC (COG2831), Hia (COG5295), EstA (COG5571)
